Polypeptide chain elongation in Polaromonas vacuolata

Class: Protein biosynthesis. Proteins placed by automatic annotation (unreviewed entries).

Other members. Genes: efp (HC248_01376, A0A6H2H883)
